Organism: Eremothecium sinecaudum. Proteins placed by automatic annotation (unreviewed entries).

Member: thymidylate synthase (EC 2.1.1.45). Genes: AW171_hschr53158 (A0A109UZE1)
  dUMP + (6R)-5,10-methylene-5,6,7,8-tetrahydrofolate = 7,8-dihydrofolate + dTMP [RHEA:12104]

Pathway: dTTP biosynthesis (pyrimidine metabolism) in Eremothecium sinecaudum.
